Clusters of the STRING functional association network
Organism: Corchorus olitorius

Mostly uncharacterized, incl. Asp/Glu racemase, and Regulation of NF-kappa B signaling: COLO4_38343, COLO4_36760, COLO4_36697, COLO4_36201, COLO4_29993, COLO4_27398, COLO4_27397, COLO4_26902, COLO4_24938, COLO4_24115, COLO4_24116, COLO4_21029, COLO4_19523, COLO4_16758, COLO4_12905, COLO4_12618, COLO4_11321, COLO4_09777, COLO4_09194, COLO4_08356, COLO4_05762, COLO4_03797
Pectin lyase fold: COLO4_34730, COLO4_34081, COLO4_31739, COLO4_31809, COLO4_30870, COLO4_29224, COLO4_29034, COLO4_28217, COLO4_26920, COLO4_26290, COLO4_25486, COLO4_25167, COLO4_24802, COLO4_24197, COLO4_24198, COLO4_23540, COLO4_23434, COLO4_23318, COLO4_23317, COLO4_23197, COLO4_23145, COLO4_23045, COLO4_21961, COLO4_21213, COLO4_21190, COLO4_21186, COLO4_21193, COLO4_21185, COLO4_20254, COLO4_18843, COLO4_15673, COLO4_14414, COLO4_14415, COLO4_14138, COLO4_13814, COLO4_13823, COLO4_13093, COLO4_12934, COLO4_12517, COLO4_12519, COLO4_10901, COLO4_10552, COLO4_10554, COLO4_10555, COLO4_10352, COLO4_09828, COLO4_09866, COLO4_09807, COLO4_07929, COLO4_07419, COLO4_07080, COLO4_06719, COLO4_06038, COLO4_06031, COLO4_06034, COLO4_05914, COLO4_05697, COLO4_05423, COLO4_03461, COLO4_00061
Pectin lyase fold: COLO4_34730, COLO4_34081, COLO4_31739, COLO4_31809, COLO4_30870, COLO4_29224, COLO4_29034, COLO4_28217, COLO4_26920, COLO4_26290, COLO4_25167, COLO4_24802, COLO4_24197, COLO4_24198, COLO4_23540, COLO4_23318, COLO4_23317, COLO4_23197, COLO4_23145, COLO4_23045, COLO4_21961, COLO4_21190, COLO4_21193, COLO4_21185, COLO4_20254, COLO4_18843, COLO4_15673, COLO4_14414, COLO4_14415, COLO4_14138, COLO4_13814, COLO4_13823, COLO4_13093, COLO4_12934, COLO4_12519, COLO4_10901, COLO4_10552, COLO4_10554, COLO4_10555, COLO4_10352, COLO4_09828, COLO4_09866, COLO4_09807, COLO4_07929, COLO4_07419, COLO4_07080, COLO4_06719, COLO4_06038, COLO4_06031, COLO4_06034, COLO4_05914, COLO4_05697, COLO4_05423, COLO4_03461, COLO4_00061
Mixed, incl. Asp/Glu racemase, and Regulation of NF-kappa B signaling: COLO4_38343, COLO4_36760, COLO4_36201, COLO4_29993, COLO4_24938, COLO4_21029, COLO4_19523, COLO4_16758, COLO4_12905, COLO4_12618, COLO4_11321, COLO4_09777, COLO4_09194, COLO4_08356, COLO4_05762, COLO4_03797
Pectin lyase fold: COLO4_34081, COLO4_31739, COLO4_31809, COLO4_30870, COLO4_29224, COLO4_29034, COLO4_28217, COLO4_26920, COLO4_25167, COLO4_24802, COLO4_24197, COLO4_24198, COLO4_23540, COLO4_23318, COLO4_23317, COLO4_23197, COLO4_23045, COLO4_21961, COLO4_21190, COLO4_21193, COLO4_21185, COLO4_20254, COLO4_18843, COLO4_14414, COLO4_14415, COLO4_14138, COLO4_13814, COLO4_13093, COLO4_12934, COLO4_12519, COLO4_10901, COLO4_10552, COLO4_10554, COLO4_10555, COLO4_10352, COLO4_09866, COLO4_09807, COLO4_07929, COLO4_07419, COLO4_07080, COLO4_06719, COLO4_06038, COLO4_06031, COLO4_06034, COLO4_05914, COLO4_05697, COLO4_05423, COLO4_03461, COLO4_00061
Pectin catabolic process, and Parallel beta-helix repeat: COLO4_34081, COLO4_31739, COLO4_31809, COLO4_30870, COLO4_29224, COLO4_29034, COLO4_28217, COLO4_26920, COLO4_25167, COLO4_24802, COLO4_24197, COLO4_24198, COLO4_23540, COLO4_23318, COLO4_23317, COLO4_21961, COLO4_21190, COLO4_21193, COLO4_21185, COLO4_20254, COLO4_18843, COLO4_14414, COLO4_14415, COLO4_14138, COLO4_13814, COLO4_13093, COLO4_12934, COLO4_12519, COLO4_10901, COLO4_10552, COLO4_10554, COLO4_10555, COLO4_10352, COLO4_09866, COLO4_09807, COLO4_07419, COLO4_07080, COLO4_06031, COLO4_06034, COLO4_05914, COLO4_05697, COLO4_03461, COLO4_00061
Pectin catabolic process, and Parallel beta-helix repeat: COLO4_34081, COLO4_31739, COLO4_30870, COLO4_29034, COLO4_28217, COLO4_26920, COLO4_25167, COLO4_24802, COLO4_24197, COLO4_24198, COLO4_23540, COLO4_23318, COLO4_23317, COLO4_21961, COLO4_21190, COLO4_21193, COLO4_21185, COLO4_20254, COLO4_18843, COLO4_14414, COLO4_14415, COLO4_13814, COLO4_13093, COLO4_12934, COLO4_12519, COLO4_10901, COLO4_10552, COLO4_10554, COLO4_10352, COLO4_09866, COLO4_09807, COLO4_07419, COLO4_07080, COLO4_06031, COLO4_05914, COLO4_05697, COLO4_03461, COLO4_00061
Pectate lyase, and Pectinesterase, Asp active site: COLO4_34081, COLO4_31739, COLO4_30870, COLO4_29034, COLO4_28217, COLO4_26920, COLO4_24802, COLO4_24197, COLO4_24198, COLO4_23317, COLO4_21961, COLO4_21190, COLO4_21185, COLO4_20254, COLO4_18843, COLO4_14414, COLO4_14415, COLO4_13814, COLO4_12934, COLO4_12519, COLO4_10901, COLO4_10554, COLO4_10352, COLO4_09866, COLO4_07419, COLO4_07080, COLO4_05697, COLO4_03461
Pectate lyase, and Pectinesterase, Asp active site: COLO4_34081, COLO4_31739, COLO4_29034, COLO4_28217, COLO4_26920, COLO4_24802, COLO4_23317, COLO4_21961, COLO4_21190, COLO4_21185, COLO4_20254, COLO4_18843, COLO4_14414, COLO4_14415, COLO4_13814, COLO4_12519, COLO4_10901, COLO4_07419, COLO4_07080, COLO4_03461
Pectate lyase activity, and Pectinesterase, Asp active site: COLO4_28217, COLO4_26920, COLO4_21961, COLO4_21190, COLO4_20254, COLO4_14415, COLO4_13814, COLO4_12519, COLO4_10901, COLO4_07080, COLO4_03461
Pectate lyase activity, and Parallel beta-helix repeat: COLO4_21961, COLO4_14415, COLO4_13814, COLO4_12519, COLO4_10901
Mixed, incl. Asp/Glu racemase, and Regulation of NF-kappa B signaling: COLO4_38343, COLO4_29993, COLO4_24938, COLO4_21029, COLO4_19523, COLO4_16758, COLO4_12905, COLO4_09777, COLO4_09194, COLO4_05762
Mixed, incl. Pectate lyase superfamily protein, and Pectate lyase: COLO4_34081, COLO4_29034, COLO4_24802, COLO4_23317, COLO4_21185, COLO4_14414
Asp/Glu racemase, and Regulation of NF-kappa B signaling: COLO4_19523, COLO4_16758, COLO4_12905, COLO4_09777, COLO4_05762
Pectate lyase activity, and Pectinesterase inhibitor activity: COLO4_30870, COLO4_12934, COLO4_10554, COLO4_09866, COLO4_05697
Mixed, incl. Pectate lyase superfamily protein, and Pectate lyase activity: COLO4_23540, COLO4_21193, COLO4_13093, COLO4_09807, COLO4_06031, COLO4_00061
Pectate lyase activity, and Pectinesterase inhibitor activity: COLO4_31809, COLO4_29224, COLO4_14138, COLO4_10555, COLO4_06034
Pectinesterase: COLO4_37300, COLO4_37178, COLO4_32854, COLO4_21187, COLO4_12892
Parallel beta-helix repeat, and Syncytium formation: COLO4_35749, COLO4_34532, COLO4_30211, COLO4_28733, COLO4_28227, COLO4_26919, COLO4_23314, COLO4_23209, COLO4_23171, COLO4_23127, COLO4_19983, COLO4_18066, COLO4_14019, COLO4_12756, COLO4_10684, COLO4_10440, COLO4_09756, COLO4_09759, COLO4_08375, COLO4_07551, COLO4_05543, COLO4_04859, COLO4_04695, COLO4_03853
Parallel beta-helix repeat: COLO4_35749, COLO4_28733, COLO4_28227, COLO4_26919, COLO4_23314, COLO4_23171, COLO4_23127, COLO4_18066, COLO4_10684, COLO4_09756, COLO4_09759, COLO4_08375, COLO4_04695, COLO4_03853
Parallel beta-helix repeat: COLO4_28733, COLO4_10684, COLO4_09756, COLO4_09759, COLO4_08375, COLO4_04695
Mixed, incl. Syncytium formation, and Aspartyl esterase activity: COLO4_34532, COLO4_30211, COLO4_23209, COLO4_19983, COLO4_14019, COLO4_12756, COLO4_10440, COLO4_07551, COLO4_05543, COLO4_04859
Mixed, incl. Syncytium formation, and Plant-type cell wall modification: COLO4_34532, COLO4_30211, COLO4_19983, COLO4_14019, COLO4_07551
Beta-D-xylosidase, and Polygalacturonase activity: COLO4_38046, COLO4_37644, COLO4_34658, COLO4_33497, COLO4_32979, COLO4_32521, COLO4_29426, COLO4_25847, COLO4_24228, COLO4_23248, COLO4_20868, COLO4_19314, COLO4_17414, COLO4_16443, COLO4_16439, COLO4_16442, COLO4_16441, COLO4_14720, COLO4_12917, COLO4_12684, COLO4_11676, COLO4_04696, COLO4_03839, COLO4_02915, COLO4_00078
Beta-D-xylosidase, and Parallel beta-helix repeat: COLO4_34658, COLO4_33497, COLO4_32521, COLO4_29426, COLO4_25847, COLO4_24228, COLO4_20868, COLO4_19314, COLO4_17414, COLO4_16443, COLO4_16439, COLO4_16442, COLO4_16441, COLO4_14720, COLO4_12917, COLO4_12684, COLO4_11676, COLO4_04696, COLO4_02915, COLO4_00078
Beta-D-xylosidase, and Polygalacturonase activity: COLO4_33497, COLO4_32521, COLO4_25847, COLO4_24228, COLO4_20868, COLO4_19314, COLO4_17414, COLO4_16443, COLO4_16439, COLO4_16442, COLO4_16441, COLO4_14720, COLO4_12917, COLO4_12684, COLO4_02915
Beta-D-xylosidase, and Parallel beta-helix repeat: COLO4_32521, COLO4_25847, COLO4_24228, COLO4_20868, COLO4_19314, COLO4_17414, COLO4_16439, COLO4_16441, COLO4_12917, COLO4_12684
Fibronectin type III-like domain, and Cell wall pectin metabolic process: COLO4_32521, COLO4_25847, COLO4_24228, COLO4_20868, COLO4_12917
Rescue of stalled ribosome, and VLRF1/Vms1: COLO4_34558, COLO4_30466, COLO4_28516, COLO4_23158, COLO4_23081, COLO4_13521, COLO4_13295, COLO4_12575, COLO4_11172, COLO4_06749, COLO4_06748, COLO4_05504, COLO4_05508
Rescue of stalled ribosome, and Sec63 domain: COLO4_30466, COLO4_28516, COLO4_23158, COLO4_06749, COLO4_06748
RQC complex: COLO4_34558, COLO4_23081, COLO4_13521, COLO4_12575, COLO4_11172
Protein serine/threonine/tyrosine kinase activity, and Maintenance of root meristem identity: COLO4_36697, COLO4_27398, COLO4_27397, COLO4_24115, COLO4_24116
Heat shock protein binding, and DnaJ domain, conserved site: COLO4_38255, COLO4_36472, COLO4_36203, COLO4_34965, COLO4_33061, COLO4_31759, COLO4_31414, COLO4_30826, COLO4_30370, COLO4_29611, COLO4_28868, COLO4_28887, COLO4_28328, COLO4_28138, COLO4_27271, COLO4_26762, COLO4_26136, COLO4_25394, COLO4_24572, COLO4_24064, COLO4_23907, COLO4_23297, COLO4_21900, COLO4_20479, COLO4_20218, COLO4_18569, COLO4_18486, COLO4_18492, COLO4_17299, COLO4_15642, COLO4_15650, COLO4_15389, COLO4_15383, COLO4_15150, COLO4_15012, COLO4_14989, COLO4_14912, COLO4_14907, COLO4_14829, COLO4_14530, COLO4_14502, COLO4_13850, COLO4_13594, COLO4_12855, COLO4_12443, COLO4_11969, COLO4_11930, COLO4_10506, COLO4_09917, COLO4_09625, COLO4_08161, COLO4_07764, COLO4_07158, COLO4_06955, COLO4_05311, COLO4_01529
Heat shock protein binding, and DnaJ domain, conserved site: COLO4_38255, COLO4_36472, COLO4_31759, COLO4_31414, COLO4_30826, COLO4_30370, COLO4_29611, COLO4_28868, COLO4_28887, COLO4_28328, COLO4_28138, COLO4_27271, COLO4_26762, COLO4_26136, COLO4_25394, COLO4_24572, COLO4_24064, COLO4_23907, COLO4_23297, COLO4_21900, COLO4_20479, COLO4_20218, COLO4_18569, COLO4_18486, COLO4_18492, COLO4_17299, COLO4_15642, COLO4_15650, COLO4_15389, COLO4_15383, COLO4_15150, COLO4_15012, COLO4_14989, COLO4_14912, COLO4_14829, COLO4_14502, COLO4_13850, COLO4_13594, COLO4_12855, COLO4_12443, COLO4_11969, COLO4_11930, COLO4_10506, COLO4_09917, COLO4_09625, COLO4_08161, COLO4_07764, COLO4_07158, COLO4_06955, COLO4_05311, COLO4_01529
Heat shock protein binding, and DnaJ domain, conserved site: COLO4_38255, COLO4_31759, COLO4_30826, COLO4_30370, COLO4_29611, COLO4_28868, COLO4_28887, COLO4_28328, COLO4_28138, COLO4_26762, COLO4_26136, COLO4_25394, COLO4_24572, COLO4_24064, COLO4_23907, COLO4_23297, COLO4_21900, COLO4_20479, COLO4_20218, COLO4_18486, COLO4_18492, COLO4_17299, COLO4_15642, COLO4_15650, COLO4_15389, COLO4_15383, COLO4_15150, COLO4_15012, COLO4_14989, COLO4_14829, COLO4_14502, COLO4_13850, COLO4_13594, COLO4_12855, COLO4_12443, COLO4_11969, COLO4_11930, COLO4_10506, COLO4_09625, COLO4_07764, COLO4_07158, COLO4_06955, COLO4_05311, COLO4_01529
Heat shock protein 70 family, and DnaJ domain, conserved site: COLO4_31759, COLO4_30826, COLO4_30370, COLO4_28868, COLO4_28887, COLO4_28328, COLO4_28138, COLO4_26762, COLO4_26136, COLO4_25394, COLO4_24572, COLO4_24064, COLO4_23297, COLO4_21900, COLO4_20479, COLO4_20218, COLO4_18486, COLO4_18492, COLO4_17299, COLO4_15642, COLO4_15650, COLO4_15383, COLO4_15150, COLO4_15012, COLO4_14989, COLO4_14829, COLO4_14502, COLO4_13850, COLO4_13594, COLO4_12855, COLO4_12443, COLO4_11969, COLO4_10506, COLO4_09625, COLO4_07764, COLO4_07158, COLO4_06955, COLO4_05311, COLO4_01529
Heat shock protein 70 family, and DnaJ domain, conserved site: COLO4_31759, COLO4_30370, COLO4_28868, COLO4_28887, COLO4_28328, COLO4_28138, COLO4_26762, COLO4_26136, COLO4_24572, COLO4_24064, COLO4_23297, COLO4_21900, COLO4_20479, COLO4_20218, COLO4_18486, COLO4_18492, COLO4_17299, COLO4_15650, COLO4_15150, COLO4_15012, COLO4_14989, COLO4_14829, COLO4_14502, COLO4_12443, COLO4_11969, COLO4_10506, COLO4_09625, COLO4_07158, COLO4_06955, COLO4_05311, COLO4_01529
Heat shock protein 70 family, and DnaJ domain, conserved site: COLO4_31759, COLO4_30370, COLO4_28868, COLO4_28887, COLO4_28328, COLO4_28138, COLO4_26762, COLO4_26136, COLO4_24064, COLO4_20479, COLO4_20218, COLO4_18486, COLO4_17299, COLO4_15650, COLO4_15150, COLO4_15012, COLO4_14989, COLO4_14502, COLO4_12443, COLO4_11969, COLO4_10506, COLO4_09625, COLO4_07158, COLO4_05311, COLO4_01529
Heat shock protein 70 family, and Chaperone DnaJ, C-terminal: COLO4_31759, COLO4_30370, COLO4_28868, COLO4_28887, COLO4_28328, COLO4_28138, COLO4_26762, COLO4_26136, COLO4_24064, COLO4_20479, COLO4_15650, COLO4_15012, COLO4_14989, COLO4_12443, COLO4_10506, COLO4_09625, COLO4_07158, COLO4_01529
Mixed, incl. Hsp70 protein, and Nucleotide exchange factor Fes1: COLO4_31759, COLO4_30370, COLO4_28868, COLO4_28887, COLO4_20479, COLO4_15650, COLO4_14989, COLO4_10506, COLO4_09625, COLO4_07158, COLO4_01529
